Organism: Prasinoderma coloniale
Source: MapMan bin assignment (PLAZA 5.0)

Serine O-alpha-galactosyltransferase (2):
PRCOL_00002880, PRCOL_00003197

Beta-1,2-arabinosyltransferase (2):
PRCOL_00003026, PRCOL_00004509

Beta-1,3-arabinofuranosyltransferase (2):
PRCOL_00003662 PRCOL_00007053

MapMan bin: Cell wall organisation > cell wall proteins > hydroxyproline-rich glycoprotein activities > extensin activities > extensin glycosylation
Identifier: 21.4.1.3.3
Parent bin: Cell wall organisation > cell wall proteins > hydroxyproline-rich glycoprotein activities > extensin activities
Child terms with annotated genes: Cell wall organisation > cell wall proteins > hydroxyproline-rich glycoprotein activities > extensin activities > extensin glycosylation > extensin serine O-alpha-galactosyltransferase (2); Cell wall organisation > cell wall proteins > hydroxyproline-rich glycoprotein activities > extensin activities > extensin glycosylation > extensin beta-1,2-arabinosyltransferase (2); Cell wall organisation > cell wall proteins > hydroxyproline-rich glycoprotein activities > extensin activities > extensin glycosylation > extensin beta-1,3-arabinofuranosyltransferase (XEG113) (2)
